1-deoxy-D-xylulose 5-phosphate biosynthesis in Zymobacter palmae

Class: Metabolic intermediate biosynthesis. Proteins placed by automatic annotation (unreviewed entries).

Sub-pathway: 1-deoxy-D-xylulose 5-phosphate from D-glyceraldehyde 3-phosphate and pyruvate
Step 1 of 1: 1-deoxy-D-xylulose-5-phosphate synthase (EC 2.2.1.7). Genes: dxs (ZBT109_0188, A0A348HBI4)
  D-glyceraldehyde 3-phosphate + pyruvate + H(+) = 1-deoxy-D-xylulose 5-phosphate + CO2 [RHEA:12605]
